# Vancomycin resistance - Terrabacter sp. C0L_2
KEGG pathway ted01502
Organism: Terrabacter sp. C0L_2 (Prokaryotes > Bacteria > Actinomycetota > Terrabacter)
Projected from a reference pathway through KEGG orthologs, so not all of it need apply to this organism.
Class: Human Diseases > Drug resistance: antimicrobial

Vancomycin (VCM) is a glycopeptide antibiotic agent that inhibits the synthesis of peptidolgycan in the production of bacterial cell walls. It is active in most Gram-positive bacteria and acts by binding to the D-Ala-D-Ala C-terminus of pentapeptide, thus blocking the addition of subunits to the peptidoglycan backbone. The resistance to VCM was first described among enterococci in the late 1980s in Europe. Subsequently, vancomycin-resistant enteococci (VRE) have been observed in many countries. The genes encoding resistance are carried on plasmids that can tranfer themselves from cell to cell and on tranponsons that can jump from plamids to the chromosome. Up to now, at least six resistance operon types are characterized, namely VanA, VanB, VanC, VanD, VanE and VanG. The VanA and VanB operons are detected on plasmids or in the chromosome, whereas the rest are found in the chromosome. In addition, Streptomyces, which is non-pathogenic, non-glycopeptide-producing actinomycete, also shows high-level resistance to VCM. In Streptomyces, novel genes (vanK and vanJ) are characterized with no counterparts found in the resistance clusters of pathogenic bacteria. The expression of vancomycin resistance pathway is induced by the VanS-VanR two component system, and D-Ala-D-Lac or D-Ala-D-Ser dipsipeptides are formed in place of D-Ala-D-Ala dipeptide. Thus, VCM cannot bind to pentadepsipeptide[D-Lac] or pentadepsipeptide[D-Ser]. The D-Ala-D-Lac variation shows high levels of resistance to VCM, especially in VanA type, wheras the D-Ala-D-Ser variation shows low levels of resistance. The modified pepidoglycan can interact with cross-linking enzymes (PBPs), thus cell wall is successfully formed.

Interactions and regulation (reference wiring, genes placed by orthology):
- Key: -> activation, -| inhibition, => induced expression, =| repressed expression, --- binding, -+- dissociation, ..> indirect effect, -/- lost interaction, ... state change.
- U5C87_20010 [vanRC] => U5C87_07265 [vanY]

Genes:
- U5C87_20010: response regulator [K18349]
- U5C87_19270: D-alanine--D-alanine ligase family protein [K01921; EC 6.3.2.4]
- alr (U5C87_10315): alanine racemase [K01775; EC 5.1.1.1]
- murF (U5C87_12915): UDP-N-acetylmuramoyl-tripeptide--D-alanyl-D-alanine ligase [K01929; EC 6.3.2.10]
- mraY (U5C87_12920): phospho-N-acetylmuramoyl-pentapeptide-transferase [K01000; EC 2.7.8.13]
- murG (U5C87_12935): undecaprenyldiphospho-muramoylpentapeptide beta-N-acetylglucosaminyltransferase [K02563; EC 2.4.1.227]
- U5C87_07265: M15 family metallopeptidase [K07260; EC 3.4.17.14]
- U5C87_14860: VanW family protein [K18346]
